A KEGG organism pathway
Organism: Paramixta manurensis (Prokaryotes > Bacteria > Enterobacteria > Paramixta)
The steps and any description are KEGG's general ones. This genome's genes are matched to them by orthology.

Reactions:
* 3-[(3aS,4S,5R,7aS)-5-Hydroxy-7a-methyl-1-oxooctahydro-1H-inden-4-yl]-3-oxopropanoyl-CoA => Acetyl-CoA + (3aS,4S,5R,7aS)-5-Hydroxy-7a-methyl-1-oxooctahydro-1H-indene-4-carboxyl-CoA. 3-[(3aS,4S,5R,7aS)-5-Hydroxy-7a-methyl-1-oxooctahydro-1H-inden-4-yl]-3-oxopropanoyl-CoA + CoA <=> (3aS,4S,5R,7aS)-5-Hydroxy-7a-methyl-1-oxooctahydro-1H-indene-4-carboxyl-CoA + Acetyl-CoA (R13479, EC 2.3.1.16). Catalysed by acetyl-CoA acyltransferase: PMPD1_3060, PMPD1_4215.
* 9-Carboxy-6-methyl-3,7-dioxononanoyl-CoA => Acetyl-CoA + 7-Carboxy-4-methyl-5-oxoheptanoyl-CoA. 9-Carboxy-6-methyl-3,7-dioxononanoyl-CoA + CoA <=> 7-Carboxy-4-methyl-5-oxoheptanoyl-CoA + Acetyl-CoA (R13483, EC 2.3.1.16). Catalysed by acetyl-CoA acyltransferase: PMPD1_3060, PMPD1_4215.
* 3,24-Dioxocholest-4-en-26-oyl-CoA => Propanoyl-CoA + 3-Oxochol-4-en-24-oyl-CoA. 3,24-Dioxocholest-4-en-26-oyl-CoA + CoA <=> 3-Oxochol-4-en-24-oyl-CoA + Propanoyl-CoA (R13467, EC 2.3.1.16). Catalysed by acetyl-CoA acyltransferase: PMPD1_3060, PMPD1_4215.
* 3,22-Dioxochol-4-en-24-oyl-CoA => Acetyl-CoA + 3-Oxopregnene-20-carboxyl-CoA. 3,22-Dioxochol-4-en-24-oyl-CoA + CoA <=> 3-Oxopregnene-20-carboxyl-CoA + Acetyl-CoA (R13471, EC 2.3.1.16). Catalysed by acetyl-CoA acyltransferase: PMPD1_3060, PMPD1_4215.

Name of this pathway: Steroid degradation - Paramixta manurensis
KEGG pathway pmak00984
Class: Metabolism > Xenobiotics biodegradation and metabolism
